Glycogen biosynthesis in Paragonimus heterotremus

Class: Glycan biosynthesis. Proteins placed by automatic annotation (unreviewed entries).

Member: glycogen(starch) synthase (EC 2.4.1.11). Genes: PHET_09217 (A0A8J4WEX6), PHET_09690 (A0A8J4WNE0)
  [(1->4)-alpha-D-glucosyl](n) + UDP-alpha-D-glucose = [(1->4)-alpha-D-glucosyl](n+1) + UDP + H(+) [RHEA:18549]
Member: UTP--glucose-1-phosphate uridylyltransferase (EC 2.7.7.9). Genes: PHET_01068 (A0A8J4SU24), PHET_02735 (A0A8J4TFL9), PHET_05769 (A0A8J4TKQ9)
  alpha-D-glucose 1-phosphate + UTP + H(+) = UDP-alpha-D-glucose + diphosphate [RHEA:19889]
